Pentose phosphate pathway in Chryseobacterium potabilaquae

Class: Carbohydrate degradation. Proteins placed by automatic annotation (unreviewed entries).

Sub-pathway: D-glyceraldehyde 3-phosphate and beta-D-fructose 6-phosphate from D-ribose 5-phosphate and D-xylulose 5-phosphate (non-oxidative stage)
Step 2 of 3: transaldolase (EC 2.2.1.2). Genes: tal (CHRY9293_02047, A0A6N4XBN4)
  D-sedoheptulose 7-phosphate + D-glyceraldehyde 3-phosphate = D-erythrose 4-phosphate + beta-D-fructose 6-phosphate [RHEA:17053]
